Aromatic amino acid biosynthesis in Ndongobacter massiliensis Marseille-P3170T

Genome GCF_900120375.1 (Tissierellia); 1 of 23 orthologous groups present.

- TrpA, Tryptophan synthase alpha chain (COG0159; EC 4.2.1.20): BQ7385_RS02750 (WP_072514132.1, 243 aa)
Not found in this genome: AroGA (COG2876), AroG1 (COG0722), AroG2 (COG3200), AroB (COG0337), AroD (COG0710), AroQ (COG0757), AroE (COG0169), AroK (COG0703), AroK2 (COG1685), AroA (COG0128), AroC (COG0082), PheA (COG1605), AroH (COG4401), PheA2 (COG0077), TyrA (COG0287), TrpE (COG0147), PabA (COG0512), TrpD (COG0547), TrpF (COG0135), TrpC (COG0134), TrpB (COG0133), TrpB2 (COG1350)
